A KEGG organism pathway
Organism: Devosia rhizoryzae (Prokaryotes > Bacteria > Alphaproteobacteria > Devosia)
Projected from a reference pathway through KEGG orthologs, so not all of it need apply to this organism.

Reactions:
  UDP-N-acetyl-alpha-D-glucosamine => UDP-N-acetyl-3-(1-carboxyvinyl)-D-glucosamine. Phosphoenolpyruvate + UDP-N-acetyl-alpha-D-glucosamine <=> UDP-N-acetyl-3-(1-carboxyvinyl)-D-glucosamine + Orthophosphate (R00660, EC 2.5.1.7). Catalysed by UDP-N-acetylglucosamine 1-carboxyvinyltransferase: murA (JI748_11940).
  UDP-N-acetyl-3-(1-carboxyvinyl)-D-glucosamine => UDP-N-acetylmuramate. UDP-N-acetylmuramate + NAD+ <=> UDP-N-acetyl-3-(1-carboxyvinyl)-D-glucosamine + NADH + H+ (R03191, EC 1.3.1.98). Catalysed by UDP-N-acetylmuramate dehydrogenase: murB (JI748_06095).
  UDP-N-acetylmuramate => UDP-N-acetylmuramoyl-L-alanine. ATP + UDP-N-acetylmuramate + L-Alanine <=> ADP + Orthophosphate + UDP-N-acetylmuramoyl-L-alanine (R03193, EC 6.3.2.8). Catalysed by UDP-N-acetylmuramate--alanine ligase: JI748_04000.
  UDP-N-acetylmuramoyl-L-alanyl-gamma-D-glutamyl-L-lysine + D-Alanyl-D-alanine => UDPMurNAc(oyl-L-Ala-D-gamma-Glu-L-Lys-D-Ala-D-Ala). ATP + UDP-N-acetylmuramoyl-L-alanyl-gamma-D-glutamyl-L-lysine + D-Alanyl-D-alanine <=> ADP + Orthophosphate + UDPMurNAc(oyl-L-Ala-D-gamma-Glu-L-Lys-D-Ala-D-Ala) (R04573, EC 6.3.2.10). Catalysed by UDP-N-acetylmuramoyl-tripeptide--D-alanyl-D-alanine ligase: murF (JI748_03965).
  UDPMurNAc(oyl-L-Ala-D-gamma-Glu-L-Lys-D-Ala-D-Ala) + di-trans,poly-cis-Undecaprenyl phosphate => MurAc(oyl-L-Ala-D-gamma-Glu-L-Lys-D-Ala-D-Ala)-diphospho-undecaprenol. UDPMurNAc(oyl-L-Ala-D-gamma-Glu-L-Lys-D-Ala-D-Ala) + di-trans,poly-cis-Undecaprenyl phosphate <=> UMP + MurAc(oyl-L-Ala-D-gamma-Glu-L-Lys-D-Ala-D-Ala)-diphospho-undecaprenol (R05629, EC 2.7.8.13). Catalysed by phospho-N-acetylmuramoyl-pentapeptide-transferase: JI748_03970.
  MurAc(oyl-L-Ala-D-gamma-Glu-L-Lys-D-Ala-D-Ala)-diphospho-undecaprenol => Undecaprenyl-diphospho-N-acetylmuramoyl-(N-acetylglucosamine)-L-alanyl-gamma-D-glutamyl-L-lysyl-D-alanyl-D-alanine. MurAc(oyl-L-Ala-D-gamma-Glu-L-Lys-D-Ala-D-Ala)-diphospho-undecaprenol + UDP-N-acetyl-alpha-D-glucosamine <=> Undecaprenyl-diphospho-N-acetylmuramoyl-(N-acetylglucosamine)-L-alanyl-gamma-D-glutamyl-L-lysyl-D-alanyl-D-alanine + UDP (R05662, EC 2.4.1.227). Catalysed by UDP-N-acetylglucosamine--N-acetylmuramyl-(pentapeptide) pyrophosphoryl-undecaprenol N-acetylglucosamine transferase: murG (JI748_03995).
  UDP-N-acetylmuramoyl-L-alanyl-D-glutamate => UDP-N-acetylmuramoyl-L-alanyl-gamma-D-glutamyl-meso-2,6-diaminopimelate. ATP + UDP-N-acetylmuramoyl-L-alanyl-D-glutamate + meso-2,6-Diaminoheptanedioate <=> ADP + Orthophosphate + UDP-N-acetylmuramoyl-L-alanyl-gamma-D-glutamyl-meso-2,6-diaminopimelate (R02788, EC 6.3.2.13). Catalysed by UDP-N-acetylmuramoyl-L-alanyl-D-glutamate--2,6-diaminopimelate ligase: JI748_03960.
  UDP-N-acetylmuramoyl-L-alanyl-gamma-D-glutamyl-meso-2,6-diaminopimelate + D-Alanyl-D-alanine => UDP-N-acetylmuramoyl-L-alanyl-D-glutamyl-6-carboxy-L-lysyl-D-alanyl-D-alanine. ATP + UDP-N-acetylmuramoyl-L-alanyl-gamma-D-glutamyl-meso-2,6-diaminopimelate + D-Alanyl-D-alanine <=> ADP + Orthophosphate + UDP-N-acetylmuramoyl-L-alanyl-D-glutamyl-6-carboxy-L-lysyl-D-alanyl-D-alanine (R04617, EC 6.3.2.10). Catalysed by UDP-N-acetylmuramoyl-tripeptide--D-alanyl-D-alanine ligase: murF.
  UDP-N-acetylmuramoyl-L-alanyl-D-glutamyl-6-carboxy-L-lysyl-D-alanyl-D-alanine + di-trans,poly-cis-Undecaprenyl phosphate => Undecaprenyl-diphospho-N-acetylmuramoyl-L-alanyl-D-glutamyl-meso-2,6-diaminopimeloyl-D-alanyl-D-alanine. UDP-N-acetylmuramoyl-L-alanyl-D-glutamyl-6-carboxy-L-lysyl-D-alanyl-D-alanine + di-trans,poly-cis-Undecaprenyl phosphate <=> UMP + Undecaprenyl-diphospho-N-acetylmuramoyl-L-alanyl-D-glutamyl-meso-2,6-diaminopimeloyl-D-alanyl-D-alanine (R05630, EC 2.7.8.13). Catalysed by phospho-N-acetylmuramoyl-pentapeptide-transferase: JI748_03970.
  Undecaprenyl-diphospho-N-acetylmuramoyl-L-alanyl-D-glutamyl-meso-2,6-diaminopimeloyl-D-alanyl-D-alanine => Undecaprenyl-diphospho-N-acetylmuramoyl-(N-acetylglucosamine)-L-alanyl-D-glutamyl-meso-2,6-diaminopimeloyl-D-alanyl-D-alanine. Undecaprenyl-diphospho-N-acetylmuramoyl-L-alanyl-D-glutamyl-meso-2,6-diaminopimeloyl-D-alanyl-D-alanine + UDP-N-acetyl-alpha-D-glucosamine <=> Undecaprenyl-diphospho-N-acetylmuramoyl-(N-acetylglucosamine)-L-alanyl-D-glutamyl-meso-2,6-diaminopimeloyl-D-alanyl-D-alanine + UDP (R05032, EC 2.4.1.227). Catalysed by UDP-N-acetylglucosamine--N-acetylmuramyl-(pentapeptide) pyrophosphoryl-undecaprenol N-acetylglucosamine transferase: murG.
  UDP-N-acetylmuramoyl-L-alanine => UDP-N-acetyl-alpha-D-muramoyl-L-alanyl-L-glutamate. ATP + UDP-N-acetylmuramoyl-L-alanine + L-Glutamate <=> ADP + Orthophosphate + UDP-N-acetyl-alpha-D-muramoyl-L-alanyl-L-glutamate (R12272, EC 6.3.2.53). Catalysed by UDP-N-acetylmuramoyl-L-alanine---L-glutamate ligase: murD (JI748_02225).
  UDP-N-acetyl-alpha-D-muramoyl-L-alanyl-L-glutamate => UDP-N-acetylmuramoyl-L-alanyl-D-glutamate. ATP + UDP-N-acetyl-alpha-D-muramoyl-L-alanyl-L-glutamate + H2O <=> AMP + Diphosphate + UDP-N-acetylmuramoyl-L-alanyl-D-glutamate (R12271, EC 5.1.1.23). Catalysed by UDP-N-acetyl-alpha-D-muramoyl-L-alanyl-L-glutamate epimerase: JI748_02230.
  UDP-N-acetyl-3-(1-carboxyvinyl)-D-glucosamine => UDP-N-acetylmuramate. UDP-N-acetylmuramate + NADP+ <=> UDP-N-acetyl-3-(1-carboxyvinyl)-D-glucosamine + NADPH + H+ (R03192, EC 1.3.1.98). Catalysed by UDP-N-acetylmuramate dehydrogenase: murB.
  D-Alanine <=> D-Alanyl-D-alanine. ATP + 2 D-Alanine <=> ADP + Orthophosphate + D-Alanyl-D-alanine (R01150, EC 6.3.2.4). Catalysed by D-alanine-D-alanine ligase: JI748_04005.
  trans,trans-Farnesyl diphosphate => di-trans,poly-cis-Undecaprenyl diphosphate. trans,trans-Farnesyl diphosphate + 8 Isopentenyl diphosphate <=> di-trans,poly-cis-Undecaprenyl diphosphate + 8 Diphosphate (R06447, EC 2.5.1.31). Catalysed by undecaprenyl diphosphate synthase: JI748_05795.
  di-trans,poly-cis-Undecaprenyl diphosphate => di-trans,poly-cis-Undecaprenyl phosphate. di-trans,poly-cis-Undecaprenyl diphosphate + H2O <=> di-trans,poly-cis-Undecaprenyl phosphate + Orthophosphate (R05627, EC 3.6.1.27). Catalysed by undecaprenyl-diphosphatase: JI748_14095.

Other genes on the map:
  mtgA (JI748_16825): monofunctional biosynthetic peptidoglycan transglycosylase [K03814; EC 2.4.99.28]
  JI748_05945: penicillin-binding protein 1A [K05366; EC 2.4.99.28, 3.4.16.4]
  JI748_09125: PBP1A family penicillin-binding protein [K05366; EC 2.4.99.28, 3.4.16.4]
  JI748_14260: PBP1A family penicillin-binding protein [K05366; EC 2.4.99.28, 3.4.16.4]
  JI748_03990: cell division protein FtsW [K03588; EC 2.4.99.28]
  JI748_03390: penicillin-binding protein 2 [K03587; EC 3.4.16.4]
  JI748_03955: penicillin-binding protein 2 [K03587; EC 3.4.16.4]
  JI748_05990: D-alanyl-D-alanine carboxypeptidase [K07258; EC 3.4.16.4]
  JI748_06255: D-alanyl-D-alanine carboxypeptidase [K07258; EC 3.4.16.4]

This pathway is Peptidoglycan biosynthesis - Devosia rhizoryzae.
KEGG pathway drh00550
Class: Metabolism > Glycan biosynthesis and metabolism

Peptidoglycan is a macromolecule made of long aminosugar strands cross-linked by short peptides. It forms the cell wall in bacteria surrounding the cytoplasmic membrane. The glycan strands are typically comprised of repeating N-acetylglucosamine (GlcNAc) and N-acetylmuramic acid (MurNAc) disaccharides. Each MurNAc is linked to a peptide of three to five amino acid residues. Disaccharide subunits are first assembled on the cytoplasmic side of the bacterial membrane on a polyisoprenoid anchor (lipid I and II). Polymerization of disaccharide subunits by transglycosylases and cross-linking of glycan strands by transpeptidases occur on the other side of the membrane. Bacterial cell wall biosynthesis inhibitors form a major class of antibiotics.
